Phenylalanine metabolism - Subdoligranulum variabile
KEGG pathway svj00360
Organism: Subdoligranulum variabile (Prokaryotes > Bacteria > Clostridia > Subdoligranulum)
The steps and any description are KEGG's general ones. This genome's genes are matched to them by orthology.
Class: Metabolism > Amino acid metabolism

Reactions:
  (3S)-3-Hydroxyadipyl-CoA => 3-Oxoadipyl-CoA. (3S)-3-Hydroxyadipyl-CoA + NAD+ <=> 3-Oxoadipyl-CoA + NADH + H+ (R06941, EC 1.1.1.157). Catalysed by 3-hydroxybutyryl-CoA dehydrogenase: NQ490_10965.
  trans-Cinnamate => Phenylpropanoate. Phenylpropanoate + NAD+ <=> trans-Cinnamate + NADH + H+ (R02252, EC 1.3.1.31). Catalysed by 2-enoate reductase: NQ490_09500.
  Phenylpyruvate <=> L-Phenylalanine. L-Phenylalanine + 2-Oxoglutarate <=> Phenylpyruvate + L-Glutamate (R00694, EC 2.6.1.1, 2.6.1.9). Catalysed by histidinol-phosphate aminotransferase: hisC (NQ490_12110); aspartate aminotransferase: NQ490_07390.
